Histidine biosynthesis I

Organism: Erythranthe guttata
Source: Plant Reactome R-MGU-1119509; GO: L-histidine biosynthetic process (GO:0000105)

Inferred computationally, by protein orthology, from the curated rice pathway; names of forms and residue numbers follow that pathway's proteins.

Parent pathway: Amino acid biosynthesis

Steps in order:

1. Imidazoleglycerol-phosphate dehydratase
Equation: D-erythro-imidazole-glycerol-phosphate → imidazole acetol-phosphate + H2O
Compartment: plastid stroma
Catalysed by: Migut.N00183.1, imidazoleglycerol-phosphate dehydratase activity (EC 4.2.1.19)
Where:
  D-erythro-imidazole-glycerol-phosphate = D-erythro-1-(imidazol-4-yl)glycerol 3-phosphate
  imidazole acetol-phosphate = 3-(imidazol-4-yl)-2-oxopropyl dihydrogen phosphate
Leads to: step 2

2. Histidinol-phosphate aminotransferase
Equation: imidazole acetol-phosphate + L-Glu → L-histidinol-phosphate + 2OG
Compartment: plastid stroma
Catalysed by: Migut.L01374.1, L-histidinol-phosphate:2-oxoglutarate transaminase activity (EC 2.6.1.9)
Where:
  L-Glu = L-glutamate(1-)
  2OG = 2-oxoglutarate(2-)
Leads to: step 3

3. Histidinol-phosphatase
Equation: L-histidinol-phosphate + H2O → L-histidinol + Pi
Compartment: plastid stroma
Catalysed by: Migut.B00208.1, histidinol-phosphatase activity (EC 3.1.3.15)
Leads to: step 4

4. Histidinol dehydrogenase
Equation: L-histidinol + NAD+ → NADH + L-histidinal
Compartment: plastid stroma
Catalysed by: Homologues of histidinol dehydrogenase (LOC_OS01G13190.1), histidinol dehydrogenase activity (EC 1.1.1.23)
Where:
  Homologues of histidinol dehydrogenase (LOC_OS01G13190.1) = any of Migut.B01141.1, Migut.B01142.1
Leads to: step 5

5. Histidinol dehydrogenase
Equation: NAD+ [plastid stroma] + H2O [plastid stroma] + L-histidinal [plastid stroma] → L-His [cytosol] + NADH [plastid stroma]
Catalysed by: Homologues of histidinol dehydrogenase (LOC_OS01G13190.1) [plastid stroma], histidinol dehydrogenase activity (EC 1.1.1.23)
Where:
  L-His = L-histidine zwitterion

6. ATP phosphoribosyltransferase
Equation: PRPP + ATP → phosphoribosyl-ATP + PPi
Compartment: plastid stroma
Catalysed by: Homologues of ATP phosphoribosyltransferase (LOC_OS03G04169.1), ATP phosphoribosyltransferase activity (EC 2.4.2.17)
Where:
  PRPP = 5-O-phosphono-alpha-D-ribofuranosyl diphosphate
  phosphoribosyl-ATP = 1-(5-phospho-D-ribosyl)-ATP
  Homologues of ATP phosphoribosyltransferase (LOC_OS03G04169.1) = any of Migut.N00833.1, Migut.B00789.1
Leads to: step 7

7. Phosphoribosyl-ATP pyrophosphatase
Equation: phosphoribosyl-ATP + H2O → PPi + phosphoribosyl-AMP
Compartment: plastid stroma
Catalysed by: Migut.D01934.1, phosphoribosyl-ATP diphosphatase activity (EC 3.6.1.31)
Where:
  phosphoribosyl-AMP = 1-(5-phospho-beta-D-ribosyl)-5'-AMP
Leads to: step 8

8. Phosphoribosyl-AMP cyclohydrolase
Equation: phosphoribosyl-AMP + H2O → phosphoribosylformiminoAICAR-phosphate
Compartment: plastid stroma
Catalysed by: Migut.D01934.1, phosphoribosyl-AMP cyclohydrolase activity (EC 3.5.4.19)
Where:
  phosphoribosylformiminoAICAR-phosphate = 1-(5-phospho-beta-D-ribosyl)-5-[(5-phospho-beta-D-ribosylamino)methylideneamino]imidazole-4-carboxamide

Participating genes (8): Migut.B00208.1, Migut.B00789.1, Migut.B01141.1, Migut.B01142.1, Migut.D01934.1, Migut.L01374.1, Migut.N00183.1, Migut.N00833.1